Prephenate biosynthesis in Pseudomonas moorei

Class: Metabolic intermediate biosynthesis. Proteins placed by automatic annotation (unreviewed entries).

Sub-pathway: prephenate from chorismate
Step 1 of 1: chorismate mutase (EC 5.4.99.5). Genes: SAMN04490195_3288 (A0A1H1GFU4)
  chorismate = prephenate [RHEA:13897]
Step 1 of 1: chorismate mutase (EC 5.4.99.5); prephenate dehydratase (EC 4.2.1.51). Genes: SAMN04490195_0967 (A0A1H0Z237)
  chorismate = prephenate [RHEA:13897]
  prephenate + H(+) = 3-phenylpyruvate + CO2 + H2O [RHEA:21648]
